EIF5A hypusination in Sarcoptes scabiei

Class: Protein modification. Proteins placed by automatic annotation (unreviewed entries).

Member: deoxyhypusine monooxygenase (EC 1.14.99.29). Genes: SSS_2540 (A0A834R584)
  [eIF5A protein]-deoxyhypusine + AH2 + O2 = [eIF5A protein]-hypusine + A + H2O [RHEA:14101]
